NAD Metabolism in Leptolyngbya ohadii IS1
Subsystem of EMBL GEMs Leptolyngbya ohadii IS1, a genome-scale metabolic model of Leptolyngbya ohadii IS1. It holds 4 reactions and 3 genes.
The model file names no subsystems; reactions are grouped by the subsystem or pathway that their identifiers have in BiGG, VMH, KEGG or MetaCyc, so a group may be only a fragment of its pathway.

1. Nicotinate-mononucleotide adenylyltransferase, EC 6.3.5.1
   ATP + Deamino-NAD+ + L-Glutamine + H2O -> AMP + L-Glutamate + H+ + NAD+ + Diphosphate  (cytosol)
   Genes: WP_088889152.1 or WP_088890493.1

2. Nicotinamide ribonucleotide phosphohydrolase, EC 3.1.3.5
   H2O + NMN -> Phosphate + N Ribosylnicotinamide C11H15N2O5  (cytosol)
   Genes: WP_088893323.1

3. Nucleotide phosphatase, EC 2.4.2.1
   H+ + Nicotinate + Alpha-D-Ribose 1-phosphate -> Phosphate + Nicotinate D-ribonucleoside  (cytosol)

4. Nicotinate D-ribonucleotide synthase (ATP), EC 2.7.1.173
   ATP + Nicotinate D-ribonucleoside -> ADP + H+ + Nicotinate D-ribonucleotide  (cytosol)
   Genes: WP_088893323.1

Genes: WP_088889152.1, WP_088890493.1, WP_088893323.1